Pathway: Amino sugar and nucleotide sugar metabolism - Corallococcus coralloides
KEGG pathway ccx00520
Organism: Corallococcus coralloides (Prokaryotes > Bacteria > Myxococcota > Corallococcus)
The steps and any description are KEGG's general ones. This genome's genes are matched to them by orthology.
Class: Metabolism > Glycan biosynthesis and metabolism

UDP-MurNAc biosynthesis, Fru-6P => UDP-MurNAc (module M00995, complete in this genome)
1) D-Fructose 6-phosphate => D-Glucosamine 6-phosphate. L-Glutamine + D-Fructose 6-phosphate <=> L-Glutamate + D-Glucosamine 6-phosphate (R00768, EC 2.6.1.16). Catalysed by glutamine---fructose-6-phosphate transaminase (isomerizing): glmS1 (COCOR_01145), glmS (COCOR_01272).
2) D-Glucosamine 6-phosphate <=> alpha-D-Glucosamine 1-phosphate. alpha-D-Glucosamine 1-phosphate <=> D-Glucosamine 6-phosphate (R02060, EC 5.4.2.10). Catalysed by phosphoglucosamine mutase: glmM (COCOR_03548).
3) alpha-D-Glucosamine 1-phosphate => N-Acetyl-alpha-D-glucosamine 1-phosphate. Acetyl-CoA + alpha-D-Glucosamine 1-phosphate <=> CoA + N-Acetyl-alpha-D-glucosamine 1-phosphate (R05332, EC 2.3.1.157). Catalysed by bifunctional UDP-N-acetylglucosamine pyrophosphorylase / glucosamine-1-phosphate N-acetyltransferase: glmU (COCOR_01271).
4) N-Acetyl-alpha-D-glucosamine 1-phosphate => UDP-N-acetyl-alpha-D-glucosamine. UTP + N-Acetyl-alpha-D-glucosamine 1-phosphate <=> Diphosphate + UDP-N-acetyl-alpha-D-glucosamine (R00416, EC 2.7.7.23). Catalysed by bifunctional UDP-N-acetylglucosamine pyrophosphorylase / glucosamine-1-phosphate N-acetyltransferase: glmU.
5) UDP-N-acetyl-alpha-D-glucosamine => UDP-N-acetyl-3-(1-carboxyvinyl)-D-glucosamine. Phosphoenolpyruvate + UDP-N-acetyl-alpha-D-glucosamine <=> UDP-N-acetyl-3-(1-carboxyvinyl)-D-glucosamine + Orthophosphate (R00660, EC 2.5.1.7). Catalysed by UDP-N-acetylglucosamine 1-carboxyvinyltransferase: murA (COCOR_02518).
6) UDP-N-acetyl-3-(1-carboxyvinyl)-D-glucosamine => UDP-N-acetylmuramate. UDP-N-acetylmuramate + NAD+ <=> UDP-N-acetyl-3-(1-carboxyvinyl)-D-glucosamine + NADH + H+ (R03191, EC 1.3.1.98). Catalysed by UDP-N-acetylmuramate dehydrogenase: murB (COCOR_06093). Alternatively: UDP-N-acetylmuramate + NADP+ <=> UDP-N-acetyl-3-(1-carboxyvinyl)-D-glucosamine + NADPH + H+ (R03192, EC 1.3.1.98). Catalysed by UDP-N-acetylmuramate dehydrogenase: murB.

UDP-Glc biosynthesis, Glc => UDP-Glc (module M00549, complete in this genome)
1) alpha-D-Glucose => alpha-D-Glucose 6-phosphate. ATP + alpha-D-Glucose <=> ADP + alpha-D-Glucose 6-phosphate (R01786, EC 2.7.1.2). Catalysed by glucokinase: glkA (COCOR_00984), glcK (COCOR_07093).
2) alpha-D-Glucose 6-phosphate <=> D-Glucose 1-phosphate. D-Glucose 1-phosphate <=> alpha-D-Glucose 6-phosphate (R00959, EC 5.4.2.2). Catalysed by phosphoglucomutase: pgm (COCOR_02542); phosphomannomutase / phosphoglucomutase: algC (COCOR_07094).
3) D-Glucose 1-phosphate <=> UDP-glucose. UTP + D-Glucose 1-phosphate <=> Diphosphate + UDP-glucose (R00289, EC 2.7.7.9). Catalysed by UTP--glucose-1-phosphate uridylyltransferase: galU (COCOR_01327).

GDP-Man biosynthesis, Fru-6P => GDP-Man (module M01000, complete in this genome)
1) D-Fructose 6-phosphate <=> D-Mannose 6-phosphate. D-Mannose 6-phosphate <=> D-Fructose 6-phosphate (R00772, EC 5.3.1.8). Catalysed by mannose-6-phosphate isomerase: COCOR_04539.
2) D-Mannose 6-phosphate <=> D-Mannose 1-phosphate (R01818, EC 5.4.2.8). Catalysed by phosphomannomutase: pgcA (COCOR_06194); phosphomannomutase / phosphoglucomutase: algC.
3) D-Mannose 1-phosphate <=> GDP-mannose. GTP + D-Mannose 1-phosphate <=> Diphosphate + GDP-mannose (R00885, EC 2.7.7.13). Catalysed by mannose-1-phosphate guanylyltransferase: strD (COCOR_06047); mannose-1-phosphate guanylyltransferase: manAC (COCOR_07096).

UDP-GlcA/GalA biosynthesis, UDP-Glc => UDP-GlcA => UDP-GalA (module M00999, complete in this genome)
1) UDP-glucose => UDP-glucuronate. UDP-glucose + H2O + 2 NAD+ <=> UDP-glucuronate + 2 NADH + 2 H+ (R00286, EC 1.1.1.22). Catalysed by UDPglucose 6-dehydrogenase: rkpK (COCOR_00988), udg (COCOR_01693).
2) UDP-glucuronate <=> UDP-D-galacturonate (R01385, EC 5.1.3.6). Catalysed by UDP-glucuronate 4-epimerase: galE3 (COCOR_03939).

UDP-MurNAc biosynthesis, anhMurNAc => UDP-MurNAc (module M00996, partly present)
1) 1,6-Anhydro-N-acetyl-beta-muramate => N-Acetylmuramic acid 6-phosphate. ATP + 1,6-Anhydro-N-acetyl-beta-muramate + H2O <=> ADP + N-Acetylmuramic acid 6-phosphate (R12755, EC 2.7.1.170). Catalysed by anhydro-N-acetylmuramic acid kinase: anmK (COCOR_05344).
2) N-Acetylmuramic acid 6-phosphate => N-Acetylmuramate. Reaction R11785. No gene is listed for this step.
3) N-Acetylmuramate => N-Acetylmuramic acid alpha-1-phosphate. N-Acetylmuramate + ATP <=> N-Acetylmuramic acid alpha-1-phosphate + ADP (R11024, EC 2.7.1.221). Catalysed by N-acetylmuramate 1-kinase: COCOR_06048.
4) N-Acetylmuramic acid alpha-1-phosphate => UDP-N-acetylmuramate. Reaction R11025. No gene is listed for this step.

Further reactions
* alpha-D-Galactose => alpha-D-Galactose 1-phosphate. ATP + alpha-D-Galactose <=> ADP + alpha-D-Galactose 1-phosphate (R01092, EC 2.7.1.6). Catalysed by galactokinase: galK (COCOR_02904).
* UDP-glucose <=> UDP-alpha-D-galactose (R00291, EC 5.1.3.2). Catalysed by UDP-glucose 4-epimerase: COCOR_01667, COCOR_01974, COCOR_03913, galE (COCOR_04535).
* D-Glucosamine 6-phosphate => D-Fructose 6-phosphate. D-Glucosamine 6-phosphate + H2O <=> D-Fructose 6-phosphate + Ammonia (R00765, EC 3.5.99.6). Catalysed by glucosamine-6-phosphate deaminase: nagB (COCOR_06990).
* UDP-N-acetyl-alpha-D-glucosamine <=> UDP-N-acetyl-D-mannosamine (R00420, EC 5.1.3.14). Catalysed by UDP-N-acetylglucosamine 2-epimerase (non-hydrolysing): mnaA (COCOR_01040).
* Chitin => N-Acetyl-D-glucosamine. Chitin + H2O <=> N-Acetyl-D-glucosamine + Chitin (R01206, EC 3.2.1.14). Catalysed by chitinase: chiA1 (COCOR_01143), COCOR_01400, chiA2 (COCOR_03522), chiA3 (COCOR_05720), chiB1 (COCOR_06551), chiD (COCOR_06744).
* N-Acetyl-D-glucosamine 6-phosphate => D-Glucosamine 6-phosphate. N-Acetyl-D-glucosamine 6-phosphate + H2O <=> D-Glucosamine 6-phosphate + Acetate (R02059, EC 3.5.1.25). Catalysed by N-acetylglucosamine-6-phosphate deacetylase: nagA (COCOR_01144).
* N-Acetyl-D-glucosamine => N-Acetyl-alpha-D-glucosamine 1-phosphate. N-Acetyl-D-glucosamine + ATP <=> N-Acetyl-alpha-D-glucosamine 1-phosphate + ADP (R08968, EC 2.7.1.162, 2.7.1.-). Catalysed by N-acetylmuramate 1-kinase: COCOR_06048.
* Chitosan => D-Glucosaminide. Chitosan + H2O <=> D-Glucosaminide + Chitosan (R02833, EC 3.2.1.132). Catalysed by chitosanase: COCOR_06517.
* Chitin => Chitobiose. Chitin + H2O <=> Chitobiose + Chitin (R02334, EC 3.2.1.14). Catalysed by chitinase: chiA1, COCOR_01400, chiA2, chiA3, chiB1, chiD.
* Chitobiose => N-Acetyl-D-glucosamine. Chitobiose + H2O <=> 2 N-Acetyl-D-glucosamine (R00022, EC 3.2.1.52). Catalysed by beta-N-acetylhexosaminidase: ybbD (COCOR_07179).
* N-Acetylmuramic acid 6-phosphate <=> N-Acetyl-D-glucosamine 6-phosphate. (R)-Lactate + N-Acetyl-D-glucosamine 6-phosphate <=> N-Acetylmuramic acid 6-phosphate + H2O (R08555, EC 4.2.1.126). Catalysed by N-acetylmuramic acid 6-phosphate etherase: murQ (COCOR_05343).
* alpha-D-Glucose 6-phosphate <=> beta-D-Fructose 6-phosphate (R02740, EC 5.3.1.9). Catalysed by glucose-6-phosphate isomerase: pgi (COCOR_07488).
* alpha-D-Glucose 6-phosphate <=> D-Fructose 6-phosphate (R13199, EC 5.3.1.9). Catalysed by glucose-6-phosphate isomerase: pgi.
* D-Glucose 1-phosphate <=> ADP-glucose. ATP + D-Glucose 1-phosphate <=> Diphosphate + ADP-glucose (R00948, EC 2.7.7.27). Catalysed by glucose-1-phosphate adenylyltransferase: glgC (COCOR_01534).
* D-Glucose 1-phosphate => dTDP-glucose. dTTP + D-Glucose 1-phosphate <=> Diphosphate + dTDP-glucose (R02328, EC 2.7.7.24). Catalysed by glucose-1-phosphate thymidylyltransferase: rfbA (COCOR_04813).
* D-Mannose => D-Mannose 6-phosphate. Protein N(pi)-phospho-L-histidine + D-Mannose <=> Protein histidine + D-Mannose 6-phosphate (R02630, EC 2.7.1.191). Catalysed by mannose PTS system EIIA component: levD (COCOR_07128); mannose PTS system EIID component: manZ (COCOR_07125).
* D-Fructose => D-Fructose 6-phosphate. ATP + D-Fructose <=> ADP + D-Fructose 6-phosphate (R00760, EC 2.7.1.4). Catalysed by fructokinase: cscK (COCOR_04956).

Modules complete in this genome
* UDP-Glc biosynthesis, Glc => UDP-Glc (M00549)
* UDP-GlcNAc biosynthesis, prokaryotes, Fru-6P => UDP-GlcNAc (M00909)
* UDP-MurNAc biosynthesis, Fru-6P => UDP-MurNAc (M00995)
* UDP-GlcA/GalA biosynthesis, UDP-Glc => UDP-GlcA => UDP-GalA (M00999)
* GDP-Man biosynthesis, Fru-6P => GDP-Man (M01000)
